A KEGG organism pathway
Organism: Coprococcus sp. ART55/1 (Prokaryotes > Bacteria > Clostridia > Coprococcus)
Projected from a reference pathway through KEGG orthologs, so not all of it need apply to this organism.

Reaction sequence 1:
Step 1: L-Serine <=> O-Acetyl-L-serine. L-Serine + Acetyl-CoA <=> O-Acetyl-L-serine + CoA (R00586, EC 2.3.1.30). Catalysed by serine O-acetyltransferase: CCU_09470.
Step 2: O-Acetyl-L-serine + Hydrogen sulfide => L-Cysteine. O-Acetyl-L-serine + Hydrogen sulfide <=> L-Cysteine + Acetate (R00897, EC 2.5.1.47). Catalysed by cysteine synthase: CCU_07160, CCU_13730, CCU_23190.

Reaction sequence 2 (genes listed for only part of it):
Step 1: L-Aspartate => 4-Phospho-L-aspartate. ATP + L-Aspartate <=> ADP + 4-Phospho-L-aspartate (R00480, EC 2.7.2.4). Catalysed by aspartate kinase: CCU_11360.
Step 2: 4-Phospho-L-aspartate => L-Aspartate 4-semialdehyde. L-Aspartate 4-semialdehyde + Orthophosphate + NADP+ <=> 4-Phospho-L-aspartate + NADPH + H+ (R02291, EC 1.2.1.11). Catalysed by aspartate-semialdehyde dehydrogenase: CCU_06660.
Step 3: L-Aspartate 4-semialdehyde <=> L-Homoserine. L-Homoserine + NAD+ <=> L-Aspartate 4-semialdehyde + NADH + H+ (R01773, EC 1.1.1.3). Catalysed by homoserine dehydrogenase: CCU_11350. Alternatively: L-Homoserine + NADP+ <=> L-Aspartate 4-semialdehyde + NADPH + H+ (R01775, EC 1.1.1.3). Catalysed by homoserine dehydrogenase: CCU_11350.
Step 4: L-Homoserine <=> O-Succinyl-L-homoserine. Succinyl-CoA + L-Homoserine <=> CoA + O-Succinyl-L-homoserine (R01777, EC 2.3.1.46). Catalysed by homoserine O-succinyltransferase/O-acetyltransferase: CCU_06320.
Step 5: O-Succinyl-L-homoserine => L-Cystathionine. Reaction R03260. No gene is listed for this step.
Step 6: From the product of step 3: L-Homoserine => O-Phospho-L-homoserine. Reaction R01771. No gene is listed for this step.
Step 7: O-Phospho-L-homoserine => L-Cystathionine. Reaction R13363. No gene is listed for this step.
Step 8: L-Cystathionine => L-Homocysteine. L-Cystathionine + H2O <=> L-Homocysteine + Ammonia + Pyruvate (R01286, EC 4.4.1.13). Catalysed by cysteine-S-conjugate beta-lyase: CCU_23510.
Step 9: L-Homocysteine => L-Methionine. 5-Methyltetrahydrofolate + L-Homocysteine <=> Tetrahydrofolate + L-Methionine (R00946, EC 2.1.1.13). Catalysed by 5-methyltetrahydrofolate--homocysteine methyltransferase: CCU_26970. Alternatively: 5-Methyltetrahydropteroyltri-L-glutamate + L-Homocysteine <=> Tetrahydropteroyltri-L-glutamate + L-Methionine (R04405, EC 2.1.1.14). Catalysed by 5-methyltetrahydropteroyltriglutamate--homocysteine methyltransferase: CCU_21400.

Reaction sequence 3 (genes listed for only part of it):
Step 1: L-Methionine => S-Adenosyl-L-methionine. Orthophosphate + Diphosphate + S-Adenosyl-L-methionine <=> ATP + L-Methionine + H2O (R00177, EC 2.5.1.6). Catalysed by S-adenosylmethionine synthetase: CCU_03990, CCU_17990.
Step 2: S-Adenosyl-L-methionine => S-Adenosyl-L-homocysteine. Reaction R10404. No gene is listed for this step.
Step 3: S-Adenosyl-L-homocysteine => S-Ribosyl-L-homocysteine. S-Adenosyl-L-homocysteine + H2O <=> S-Ribosyl-L-homocysteine + Adenine (R00194, EC 3.2.2.9). Catalysed by adenosylhomocysteine nucleosidase: CCU_15950.
Step 4: S-Ribosyl-L-homocysteine => L-Homocysteine. S-Ribosyl-L-homocysteine <=> (S)-4,5-Dihydroxypentane-2,3-dione + L-Homocysteine (R01291, EC 4.4.1.21). Catalysed by S-ribosylhomocysteine lyase: CCU_15940.
Step 5: L-Homocysteine => L-Cystathionine. Reaction R10305. No gene is listed for this step.
Step 6: L-Cystathionine <=> L-Cysteine. Reaction R01001. No gene is listed for this step.

Further reactions:
5'-Methylthioadenosine => 5-Methylthio-D-ribose. 5'-Methylthioadenosine + H2O <=> Adenine + 5-Methylthio-D-ribose (R01401, EC 3.2.2.9). Catalysed by adenosylhomocysteine nucleosidase: CCU_15950.
Methanethiol => L-Methionine. O-Acetyl-L-homoserine + Methanethiol <=> L-Methionine + Acetate (R00651, EC 2.5.1.49). Catalysed by O-acetylhomoserine (thiol)-lyase: CCU_13740, CCU_23320, CCU_23650.
5'-Methylthioadenosine => 5'-S-Methyl-5'-thioinosine. 5'-Methylthioadenosine + H2O <=> 5'-S-Methyl-5'-thioinosine + Ammonia (R09660, EC 3.5.4.31). Catalysed by 5-methylthioadenosine/S-adenosylhomocysteine deaminase: CCU_06210.
S-Inosyl-L-homocysteine => S-Adenosyl-L-homocysteine. S-Adenosyl-L-homocysteine + H2O <=> S-Inosyl-L-homocysteine + Ammonia (R00193, EC 3.5.4.28). Catalysed by 5-methylthioadenosine/S-adenosylhomocysteine deaminase: CCU_06210.
L-Homoserine => O-Acetyl-L-homoserine. Acetyl-CoA + L-Homoserine <=> CoA + O-Acetyl-L-homoserine (R01776, EC 2.3.1.31). Catalysed by homoserine O-succinyltransferase/O-acetyltransferase: CCU_06320.
O-Acetyl-L-homoserine => L-Homocysteine. O-Acetyl-L-homoserine + Hydrogen sulfide <=> L-Homocysteine + Acetate (R01287, EC 2.5.1.49). Catalysed by O-acetylhomoserine (thiol)-lyase: CCU_13740, CCU_23320, CCU_23650.
O-Acetyl-L-homoserine => L-Homocysteine. O-Acetyl-L-homoserine + Thiosulfate + Thioredoxin + H+ <=> L-Homocysteine + Sulfite + Thioredoxin disulfide + Acetate (R02026). Catalysed by O-acetylhomoserine (thiol)-lyase: CCU_13740, CCU_23320, CCU_23650.
2-Oxobutanoate <=> (S)-2-Aminobutanoate. (S)-2-Aminobutanoate + 2-Oxoglutarate <=> 2-Oxobutanoate + L-Glutamate (R10991, EC 2.6.1.42). Catalysed by branched-chain amino acid aminotransferase: CCU_05400.
L-Cysteine <=> Pyruvate. L-Cysteine + H2O <=> Hydrogen sulfide + Pyruvate + Ammonia (R00782, EC 4.4.1.13). Catalysed by cysteine-S-conjugate beta-lyase: CCU_23510.
3-Sulfino-L-alanine => 3-Sulfinylpyruvate. 3-Sulfino-L-alanine + 2-Oxoglutarate <=> 3-Sulfinylpyruvate + L-Glutamate (R02619, EC 2.6.1.1). Catalysed by aspartate aminotransferase: CCU_20320.
L-Cysteine <=> Mercaptopyruvate. L-Cysteine + 2-Oxoglutarate <=> Mercaptopyruvate + Glutamate (R00896, EC 2.6.1.1). Catalysed by aspartate aminotransferase: CCU_20320.
L-Cysteate <=> 3-Sulfopyruvate. L-Cysteate + 2-Oxoglutarate <=> 3-Sulfopyruvate + L-Glutamate (R02433, EC 2.6.1.1). Catalysed by aspartate aminotransferase: CCU_20320.
L-Cystine => Thiocysteine. L-Cystine + H2O <=> Pyruvate + Ammonia + Thiocysteine (R02408, EC 4.4.1.13). Catalysed by cysteine-S-conjugate beta-lyase: CCU_23510.
O-Phospho-L-serine <=> 3-Phosphonooxypyruvate. O-Phospho-L-serine + 2-Oxoglutarate <=> 3-Phosphonooxypyruvate + L-Glutamate (R04173, EC 2.6.1.52). Catalysed by phosphoserine aminotransferase: CCU_06680.
3-Phosphonooxypyruvate <=> 3-Phospho-D-glycerate. 3-Phospho-D-glycerate + NAD+ <=> 3-Phosphonooxypyruvate + NADH + H+ (R01513, EC 1.1.1.95). Catalysed by D-3-phosphoglycerate dehydrogenase / 2-oxoglutarate reductase: CCU_06670.
O-Phospho-L-serine => L-Cysteine. O-Phospho-L-serine + Hydrogen sulfide <=> L-Cysteine + Orthophosphate (R07274, EC 2.5.1.47). Catalysed by cysteine synthase: CCU_07160, CCU_13730, CCU_23190.

Name of this pathway: Cysteine and methionine metabolism - Coprococcus sp. ART55/1
KEGG pathway coo00270
Class: Metabolism > Amino acid metabolism

Modules complete in this genome:
Cysteine biosynthesis, serine => cysteine (M00021)
